Organism: Calidithermus roseus. Proteins placed by automatic annotation (unreviewed entries).

Member: apolipoprotein N-acyltransferase (EC 2.3.1.269). Genes: lnt_1 (Mrose_00659, A0A399EXU3)
  N-terminal S-1,2-diacyl-sn-glyceryl-L-cysteinyl-[lipoprotein] + a glycerophospholipid = N-acyl-S-1,2-diacyl-sn-glyceryl-L-cysteinyl-[lipoprotein] + a 2-acyl-sn-glycero-3-phospholipid + H(+) [RHEA:48228]

Pathway: lipoprotein biosynthesis (N-acyl transfer) (protein modification) in Calidithermus roseus.
